Organism: Rhodoluna lacicola. Proteins placed by automatic annotation (unreviewed entries).

Sub-pathway: UDP-N-acetyl-alpha-D-glucosamine from N-acetyl-alpha-D-glucosamine 1-phosphate
Step 1 of 1: UDP-N-acetylglucosamine diphosphorylase (EC 2.7.7.23); glucosamine-1-phosphate N-acetyltransferase (EC 2.3.1.157). Genes: glmU (Rhola_00010160, A0A060JGG2)
  N-acetyl-alpha-D-glucosamine 1-phosphate + UTP + H(+) = UDP-N-acetyl-alpha-D-glucosamine + diphosphate [RHEA:13509]
  alpha-D-glucosamine 1-phosphate + acetyl-CoA = N-acetyl-alpha-D-glucosamine 1-phosphate + CoA + H(+) [RHEA:13725]

Pathway: UDP-N-acetyl-alpha-D-glucosamine biosynthesis (nucleotide-sugar biosynthesis) in Rhodoluna lacicola.
